# Other types of O-glycan biosynthesis - Neoarius graeffei (lesser salmon catfish)
KEGG pathway ngra00514
Organism: Neoarius graeffei (lesser salmon catfish) (Eukaryotes > Animals > Fishes > Siluriformes)
Projected from a reference pathway through KEGG orthologs, so not all of it need apply to this organism.
Class: Metabolism > Glycan biosynthesis and metabolism

Reactions
  UDP-alpha-D-galactose + Procollagen 5-hydroxy-L-lysine <=> UDP + 5-(D-Galactosyloxy)-L-lysine-procollagen (R03380, EC 2.4.1.50). Catalysed by collagen beta-1,O-galactosyltransferase: colgalt1b (132866479), cercam (132873410), colgalt2a (132883751), colgalt2b (132893428), colgalt1a (132899938); lysyl hydroxylase/galactosyltransferase/glucosyltransferase: plod3 (132896806).
  UDP-glucose + 5-(D-Galactosyloxy)-L-lysine-procollagen <=> UDP + 1,2-D-Glucosyl-5-D-(galactosyloxy)-L-lysine-procollagen (R04491, EC 2.4.1.66). Catalysed by lysyl hydroxylase/galactosyltransferase/glucosyltransferase: plod3.
  UDP-N-acetyl-D-galactosamine + [Protein]-L-serine <=> UDP + Tn antigen (R05907, EC 2.4.1.41). Catalysed by polypeptide N-acetylgalactosaminyltransferase: galnt1 (132867326), galnt9 (132872198), galnt14 (132872701), galnt11 (132887143), galnt2 (132889640), galntl6 (132889754), galnt7 (132889755), 132890946, galnt18a (132891006), galnt13 (132891875), galnt3 (132891936), 132892041, galnt16 (132893913), galnt10 (132895095), galnt6 (132896563), galnt18b (132899156), galnt4 (132900592), galnt12 (132900593), galnt17 (132901354).
  UDP-D-galactose + Tn antigen <=> UDP + Thomsen-Friedenreich antigen (R05908, EC 2.4.1.122). Catalysed by glycoprotein-N-acetylgalactosamine 3-beta-galactosyltransferase: c1galt1lb (132885510), c1galt1la (132897117); C1GALT1-specific chaperone 1: c1galt1c1 (132890132).
  Dolichyl phosphate D-mannose + [Protein]-L-serine <=> Dolichyl phosphate + G13027 (R07620, EC 2.4.1.109). Catalysed by dolichyl-phosphate-mannose-protein mannosyltransferase: pomt1 (132872260), pomt2 (132894344).
  UDP-D-xylose + G13051 <=> UDP + G03532 (R09290, EC 2.4.2.42). Catalysed by UDP-D-xylose:beta-D-glucoside alpha-1,3-D-xylosyltransferase: gxylt1a (132881770), gxylt2 (132885025).
  GDP-L-fucose + [Protein]-L-serine <=> GDP + G13052 (R09295, EC 2.4.1.221). Catalysed by peptide-O-fucosyltransferase: pofut2 (132891451), pofut1 (132896883).
  UDP-N-acetyl-D-glucosamine + G13052 <=> UDP + G13053 (R09296, EC 2.4.1.222). Catalysed by fringe: mfng (132875276), rfng (132898065), lfng (132900787).
  CMP-N-acetylneuraminate + G13054 <=> CMP + G05914 (R09297, EC 2.4.3.6). Catalysed by N-acetyllactosaminide alpha-2,3-sialyltransferase (sialyltransferase 6): st3gal3b (132871912), st3gal3a (132885242).
  CMP-N-acetylneuraminate + G13054 <=> CMP + G10982 (R09298, EC 2.4.3.1). Catalysed by beta-galactoside alpha-2,6-sialyltransferase (sialyltransferase 1): st6gal1 (132895519); beta-galactoside alpha-2,6-sialyltransferase (sialyltransferase 2): st6gal2b (132884929), st6gal2a (132891757).
  UDP-D-galactose + G13053 <=> UDP + G13054 (R09299, EC 2.4.1.-). Catalysed by beta-1,4-galactosyltransferase 1: b4galt1l (132868359), b4galt1 (132883320); beta-1,4-galactosyltransferase 2: b4galt2 (132887335); beta-1,4-galactosyltransferase 3: si:dkey-199f5.8 (132867527), b4galt3 (132896206).
  UDP-N-acetyl-D-glucosamine + [Protein]-L-serine <=> UDP + G12573 (R09304, EC 2.4.1.255). Catalysed by protein O-GlcNAc transferase: ogt.1 (132890534); EGF domain-specific O-GlcNAc transferase: eogt (132874251).
  UDP-D-glucose + [Protein]-L-serine <=> UDP + G13051 (R09315, EC 2.4.1.376). Catalysed by EGF-domain serine glucosyl/xylosyltransferase: poglut1 (132866164).
  UDP-D-glucose + G13052 <=> UDP + G10981 (R09316, EC 2.4.1.-). Catalysed by UDP-glucose:O-linked fucose beta-1,3-glucosyltransferase: b3glcta (132901225).
  UDP-D-xylose + G03532 <=> UDP + G10913 (R12637, EC 2.4.2.62). Catalysed by xylosyl alpha-1,3-xylosyltransferase: xxylt1 (132899694).

Other genes on the map
  pofut3 (132873563): peptide-O-fucosyltransferase [K09669; EC 2.4.1.221]
  pofut4 (132890540): peptide-O-fucosyltransferase [K11257; EC 2.4.1.221]
